Organism: Oryza officinalis

Inferred computationally, by protein orthology, from the curated rice pathway; names of forms and residue numbers follow that pathway's proteins.

Steps in order:

1. chorismate mutase
Equation: CRSM [plastid stroma] → prephenate [cytosol]
Catalysed by: chorismate mutase [cytosol], chorismate mutase activity (EC 5.4.99.5)
Where:
  CRSM = chorismic acid
  prephenate = prephenic acid
  chorismate mutase = any of OfLcomp15195_c0_seq1, OfLcomp5525_c0_seq1
Next: step 2

2. prephenate dehydratase
Equation: prephenate → phenylpyruvate + H2O + CO2
Location: cytosol
Catalysed by: prephenate dehydratase, prephenate dehydratase activity (EC 4.2.1.51)
Where:
  phenylpyruvate = keto-phenylpyruvic acid
  prephenate dehydratase = any of OfLcomp60685_c0_seq1, Homologues of prephenate dehydratase domain containing protein (LOC_OS09G39260.1)
  Homologues of prephenate dehydratase domain containing protein (LOC_OS09G39260.1) = any of OfLcomp5421_c0_seq2, OfLcomp5421_c0_seq1
Next: step 3

3. aromatic amino acid transferase
Equation: phenylpyruvate + L-Glu → L-Phe + 2OG
Location: cytosol
Catalysed by: Homologues of aminotransferase / tyrosine transaminase, aromatic-amino-acid:2-oxoglutarate transaminase activity (EC 2.6.1.57)
Where:
  L-Glu = L-glutamate(1-)
  L-Phe = L-phenylalanine zwitterion
  2OG = 2-oxoglutarate(2-)
  Homologues of aminotransferase / tyrosine transaminase = any of OfLcomp600_c0_seq2, OfLcomp600_c0_seq3, OfLcomp720_c0_seq3, OfLcomp720_c0_seq1, OfLcomp600_c0_seq1, OfLcomp600_c0_seq5, OfLcomp720_c0_seq4, OfLcomp600_c0_seq4, OfLcomp4302_c0_seq1, OfLcomp600_c0_seq6, OfLcomp720_c0_seq2, OfLcomp720_c0_seq5
Leads on, in another pathway, to: Conversion of cytosolic phenylpyruvate into phenylacetaldehyde; Phenylalanine ammonia-lyase

Members (17): OfLcomp15195_c0_seq1, OfLcomp4302_c0_seq1, OfLcomp5421_c0_seq1, OfLcomp5421_c0_seq2, OfLcomp5525_c0_seq1, OfLcomp600_c0_seq1, OfLcomp600_c0_seq2, OfLcomp600_c0_seq3, OfLcomp600_c0_seq4, OfLcomp600_c0_seq5, OfLcomp600_c0_seq6, OfLcomp60685_c0_seq1, OfLcomp720_c0_seq1, OfLcomp720_c0_seq2, OfLcomp720_c0_seq3, OfLcomp720_c0_seq4, OfLcomp720_c0_seq5

Pathway: Phenylalanine biosynthesis I
Plant Reactome R-OOF-1119389; GO: obsolete L-phenylalanine biosynthetic process from chorismate via phenylpyruvate (GO:0033585)

Parent pathway: Amino acid biosynthesis